A KEGG organism pathway
Organism: Fusobacterium canifelinum (Prokaryotes > Bacteria > Fusobacteriota > Fusobacterium)
Genes are placed on KEGG's reference pathway by orthology. The organism may not use every step.

## Genes
dnaE (I6I83_09950): DNA polymerase III subunit alpha [K02337; EC 2.7.7.7]
I6I83_04240: PolC-type DNA polymerase III [K03763; EC 2.7.7.7]
dnaX (I6I83_03295): DNA polymerase III subunit gamma/tau [K02343; EC 2.7.7.7]
I6I83_10860: ATPase [K02341; EC 2.7.7.7]
I6I83_07100: DNA polymerase III subunit delta [K02340; EC 2.7.7.7]
dnaN (I6I83_08710): DNA polymerase III subunit beta [K02338; EC 2.7.7.7]
dnaN (I6I83_09060): DNA polymerase III subunit beta [K02338; EC 2.7.7.7]
dnaB (I6I83_03310): replicative DNA helicase [K02314; EC 5.6.2.3]
I6I83_04975: DNA primase [K02316; EC 2.7.7.101]
I6I83_05050: single-stranded DNA-binding protein [K03111]
I6I83_09850: ribonuclease HII [K03470; EC 3.1.26.4]
ligA (I6I83_02260): NAD-dependent DNA ligase LigA [K01972; EC 6.5.1.2]

Name of this pathway: DNA replication - Fusobacterium canifelinum
KEGG pathway fci03030
Class: Genetic Information Processing > Replication and repair
